Organism: Methanolobus zinderi DSM 21339, genome GCF_013388255.1 (Euryarchaeota); 35 of 67 orthologous groups of one pathway present.

- DusA, tRNA-dihydrouridine synthase (COG0042; EC 1.3.1.91): HWN40_RS01180 (WP_176964045.1, 317 aa), HWN40_RS03810 (WP_176964510.1, 375 aa)
- MiaB, tRNA A37 methylthiotransferase MiaB (COG0621; EC 2.8.4.3): HWN40_RS02645 (WP_176964302.1, 429 aa)
- TsaC, tRNA A37 threonylcarbamoyladenosine synthetase subunit TsaC/SUA5/YrdC (COG0009; EC 2.7.7.87): HWN40_RS08355 (WP_176965307.1, 350 aa)
- TsaD, tRNA A37 threonylcarbamoyltransferase TsaD (COG0533; EC 2.3.1.234): HWN40_RS03625 (WP_176964479.1, 330 aa)
- Bud32, tRNA A37 threonylcarbamoyltransferase component Bud32 (COG3642): HWN40_RS03620 (WP_176964478.1, 190 aa)
- Pcc1, tRNA A37 threonylcarbamoyladenosine modification (KEOPS) complex,  Pcc1 subunit (COG2892): HWN40_RS09035 (WP_176965427.1, 80 aa)
- Trm11, tRNA G10 N-methylase Trm11 (COG1041; EC 2.1.1.214): HWN40_RS12645 (WP_176966068.1, 345 aa)
- MnmE, tRNA U34 5-carboxymethylaminomethyl modifying GTPase MnmE/TrmE (COG0486): HWN40_RS00635 (WP_176963946.1, 211 aa)
- QueC, 7-cyano-7-deazaguanine synthase (queuosine biosynthesis) (COG0603; EC 6.3.4.20): HWN40_RS09815 (WP_176966373.1, 235 aa)
- QueD, 6-pyruvoyl-tetrahydropterin synthase (COG0720; EC 4.1.2.50): HWN40_RS09800 (WP_176965562.1, 113 aa)
- QueE, 7-carboxy-7-deazaguanine synthase NrdG/QueE (COG0602; EC:4.3.99.3): HWN40_RS09805 (WP_176965563.1, 238 aa)
- QueG, Epoxyqueuosine reductase QueG (queuosine biosynthesis) (COG1600; EC 1.17.99.6): HWN40_RS07980 (WP_176965238.1, 231 aa)
- CCA1, tRNA nucleotidyltransferase (CCA-adding enzyme) (COG1746; EC 2.7.7.72): HWN40_RS02810 (WP_176964331.1, 458 aa)
- Cgi121, tRNA threonylcarbamoyladenosine modification (KEOPS) complex,  Cgi121 subunit (COG1617): HWN40_RS02635 (WP_176964300.1, 169 aa)
- Gcd14, tRNA A58 N-methylase Trm61 (COG2519; EC 2.1.1.220): HWN40_RS11125 (WP_176965797.1, 250 aa)
- Pus10, tRNA U54 and U55 pseudouridine synthase Pus10 (COG1258; EC 5.4.99.25): HWN40_RS08770 (WP_176965381.1, 430 aa)
- SEN2, tRNA splicing endonuclease subunit SEN34 (COG1676; EC 4.6.1.16): HWN40_RS03770 (WP_176964502.1, 352 aa)
- TadA, tRNA(Arg) A34 adenosine deaminase TadA (COG0590; EC 3.5.4.33): HWN40_RS05840 (WP_246276002.1, 150 aa), HWN40_RS10160 (WP_176965626.1, 143 aa)
- Tgt, Queuine/archaeosine tRNA-ribosyltransferase (COG0343; EC 2.4.2.29): HWN40_RS01420 (WP_176964084.1, 490 aa)
- Thg1, tRNA(His) 5'-end guanylyltransferase (COG4021; EC 2.7.7.79): HWN40_RS11460 (WP_176965858.1, 248 aa)
- TiaS, tRNA(Ile2) C34 agmatinyltransferase TiaS (COG1571; EC 6.3.4.22): HWN40_RS08990 (WP_176965418.1, 303 aa), HWN40_RS12975 (WP_246275931.1, 434 aa)
- TilS, tRNA(Ile)-lysidine synthase TilS/MesJ or tRNA-C32 2-thiocytidine synthase TtcA (COG0037; EC 6.3.4.19;EC 2.8.1.-): HWN40_RS05635 (WP_176964818.1, 303 aa)
- Trm5, tRNA-G37 N-methylase Trm5 (COG2520; EC 2.1.1.228): HWN40_RS00805 (WP_246275944.1, 277 aa), HWN40_RS04190 (WP_176964570.1, 333 aa), HWN40_RS06085 (WP_176964902.1, 340 aa)
- Trm7, tRNA-C32/G34 (ribose-2'-O)-methylase Trm7 (COG0293; EC 2.1.1.205): HWN40_RS03580 (WP_176964470.1, 258 aa)
- TrmA, tRNA/tmRNA/rRNA uracil-C5-methylase, TrmA/RlmC/RlmD family (COG2265; EC 2.1.1.35;EC 2.1.1.189;EC 2.1.1.190): HWN40_RS10620 (WP_176965704.1, 339 aa)
- TrmJ, tRNA-C32,U32 (ribose-2'-O)-methylase TrmJ or a related methyltransferase (COG0565; EC 2.1.1.200): HWN40_RS03870 (WP_176966270.1, 232 aa)
- CmoM, tRNA-U34 5-carboxymethoxyuridine methylase CmoM (COG2227; EC:2.1.1.-): HWN40_RS06660 (WP_176965004.1, 447 aa)
- TrmO, tRNA (Thr-GGU) A37 N6-methylase (COG1720; EC 2.1.1.-): HWN40_RS05235 (WP_176964752.1, 289 aa)
- TrmY, tRNA pseudouridine-54 N-methylase (COG1901; EC 2.1.1.257): HWN40_RS08765 (WP_176965380.1, 202 aa)
- Trm1, tRNA-G26 N,N-dimethylase Trm1 (COG1867; EC 2.1.1.216): HWN40_RS06105 (WP_176964906.1, 387 aa)
- TruA, tRNA-U38,U39,U40 pseudouridine synthase TruA (COG0101; EC 5.4.99.12): HWN40_RS12635 (WP_176966066.1, 269 aa)
- TruB, tRNA-U55 pseudouridine synthase TruB (COG0130; EC 5.4.99.25): HWN40_RS02980 (WP_176964364.1, 337 aa)
- TruD, tRNA(Glu) U13 pseudouridine synthase TruD (COG0585; EC 5.4.99.27): HWN40_RS09870 (WP_176965573.1, 438 aa)
- Tyw1, Wyosine [tRNA(Phe)-imidazoG37] synthetase (COG0731; EC 4.1.3.44): HWN40_RS00835 (WP_176963984.1, 312 aa)
- , Predicted subunit of tRNA(5-methylaminomethyl-2-thiouridylate) methyltransferase (COG2117): HWN40_RS05000 (WP_176964707.1, 198 aa)
Not found in this genome: MiaA (COG0324), MiaE (COG4445), TsaB (COG1214), TsaE (COG0802), TcdA (COG1179), TrmB (COG0220), TrmD (COG0336), MnmA (COG0482), MnmC (COG4121), MnmG (COG0445), PcnB (COG0617), QueA (COG0809), QueFC (COG0780), SelU (COG2603), SpoU (COG0566), Tan1 (COG1818), RluF (COG1187), TmcA (COG1444), TmcAL (COG1323), Trl1 (COG5324), Trm4 (COG0144), TrmFO (COG1206), Dcm (COG0270), CmoB (COG0500), TapT (COG1187), TrmK (COG2384), TrmL (COG0219), TrmN6 (COG4123), TrmR (COG4122), Trm10 (COG2419), Trm14 (COG0116), Tyw3 (COG1590)

Pathway or system: tRNA modification.
